NAD(+) biosynthesis in Calidifontibacillus erzurumensis

Class: Cofactor biosynthesis. Proteins placed by automatic annotation (unreviewed entries).

Sub-pathway: iminoaspartate from L-aspartate (oxidase route)
Step 1 of 1: L-aspartate oxidase (EC 1.4.3.16). Genes: nadB (HR057_00070, A0A8J8GBI8)
  L-aspartate + O2 = iminosuccinate + H2O2 [RHEA:25876]

Sub-pathway: nicotinate D-ribonucleotide from nicotinate
Step 1 of 1: nicotinate phosphoribosyltransferase (EC 6.3.4.21). Genes: HR057_15330 (A0A8J8GJW0)
  5-phospho-alpha-D-ribose 1-diphosphate + nicotinate + ATP + H2O = nicotinate beta-D-ribonucleotide + ADP + phosphate + diphosphate [RHEA:36163]

Sub-pathway: quinolinate from iminoaspartate
Step 1 of 1: quinolinate synthase (EC 2.5.1.72). Genes: nadA (HR057_00080, A0A8J8GE61)
  iminosuccinate + dihydroxyacetone phosphate = quinolinate + phosphate + 2 H2O + H(+) [RHEA:25888]

Sub-pathway: nicotinate D-ribonucleotide from quinolinate
Step 1 of 1: nicotinate-nucleotide diphosphorylase (carboxylating) (EC 2.4.2.19). Genes: nadC (HR057_00075, A0A8J8GB02)
  nicotinate beta-D-ribonucleotide + CO2 + diphosphate = quinolinate + 5-phospho-alpha-D-ribose 1-diphosphate + 2 H(+) [RHEA:12733]

Sub-pathway: deamido-NAD(+) from nicotinate D-ribonucleotide
Step 1 of 1: nicotinate-nucleotide adenylyltransferase (EC 2.7.7.18). Genes: nadD (HR057_00585, A0A8J8KA36)
  nicotinate beta-D-ribonucleotide + ATP + H(+) = deamido-NAD(+) + diphosphate [RHEA:22860]

Sub-pathway: NAD(+) from deamido-NAD(+) (ammonia route)
Step 1 of 1: NAD(+) synthase (EC 6.3.1.5). Genes: nadE (HR057_00090, A0A8J8GAU2)
  deamido-NAD(+) + NH4(+) + ATP = AMP + diphosphate + NAD(+) + H(+) [RHEA:21188]
